# Photosynthesis > photophosphorylation > chlororespiration > NADH dehydrogenase-like (NDH) complex > membrane subcomplex M

Organism: Capsicum annuum
Source: MapMan bin assignment (PLAZA 5.0)

Photosynthesis > photophosphorylation > chlororespiration > NADH dehydrogenase-like (NDH) complex > membrane subcomplex M > component NdhA (3):
CAN.G1045.10, CAN.G1298.18, CAN.G1526.1

Photosynthesis > photophosphorylation > chlororespiration > NADH dehydrogenase-like (NDH) complex > membrane subcomplex M > component NdhC (2):
CAN.G397.97, CAN.G835.10

Photosynthesis > photophosphorylation > chlororespiration > NADH dehydrogenase-like (NDH) complex > membrane subcomplex M > component NdhE (3):
CAN.G965.6, CAN.G278.3, CAN.G1526.7

Photosynthesis > photophosphorylation > chlororespiration > NADH dehydrogenase-like (NDH) complex > membrane subcomplex M > component NdhF (5):
CAN.G1045.16 CAN.G134.7 CAN.G1431.3 CAN.G1526.5 CAN.G413.7

Photosynthesis > photophosphorylation > chlororespiration > NADH dehydrogenase-like (NDH) complex > membrane subcomplex M > component NdhG (6):
CAN.G1526.6, CAN.G256.22, CAN.G262.7, CAN.G278.2, CAN.G939.5, CAN.G965.5

Identifier: 1.1.8.1.1
Parent bin: Photosynthesis > photophosphorylation > chlororespiration > NADH dehydrogenase-like (NDH) complex
Child terms with annotated genes: Photosynthesis > photophosphorylation > chlororespiration > NADH dehydrogenase-like (NDH) complex > membrane subcomplex M > component NdhA (3); Photosynthesis > photophosphorylation > chlororespiration > NADH dehydrogenase-like (NDH) complex > membrane subcomplex M > component NdhC (2); Photosynthesis > photophosphorylation > chlororespiration > NADH dehydrogenase-like (NDH) complex > membrane subcomplex M > component NdhE (3); Photosynthesis > photophosphorylation > chlororespiration > NADH dehydrogenase-like (NDH) complex > membrane subcomplex M > component NdhF (5); Photosynthesis > photophosphorylation > chlororespiration > NADH dehydrogenase-like (NDH) complex > membrane subcomplex M > component NdhG (6)
